One subsystem of AGORA2 Capnocytophaga leadbetteri DSM 22902, a genome-scale metabolic model of Capnocytophaga leadbetteri DSM 22902, version 2.01: 7 reactions and 7 genes.

reaction | equation | compartment | EC | gene rule | PMID
glutamate racemase | D-Glutamate <=> L-glutamate | cytosol | 5.1.1.3 | murI | -
Glutamine Synthetase | ATP + L-glutamate + Ammonium => ADP + L-glutamine + proton + hydrogenphosphate | cytosol | 6.3.1.2 | C8P65_RS05380 | -
glutaminase | L-glutamine + Water => L-glutamate + Ammonium | cytosol | 1.4.1.13, 1.4.7.1, 3.5.1.2, 3.5.1.38, 4.3.3.6, 6.3.4.2, 6.3.5.2, 6.3.5.4, 6.3.5.5 | C8P65_RS05590 or C8P65_RS11580 | -
glutamate dehydrogenase (NADP) | L-glutamate + Water + Nicotinamide adenine dinucleotide phosphate <=> 2-Oxoglutarate + proton + Nicotinamide adenine dinucleotide phosphate - reduced + Ammonium | cytosol | 1.4.1.4 | gdhA | -
L-Glutamate:NADP+ oxidoreductase (transaminating) | 2 L-glutamate + Nicotinamide adenine dinucleotide phosphate <=> 2-Oxoglutarate + L-glutamine + proton + Nicotinamide adenine dinucleotide phosphate - reduced | cytosol | 1.4.1.13 | C8P65_RS00520 and unknown gene | -
1-pyrroline-5-carboxylate dehydrogenase | 1-Pyrroline-5-carboxylate + 2 Water + Nicotinamide adenine dinucleotide => L-glutamate + proton + Nicotinamide adenine dinucleotide - reduced | cytosol | 1.5.1.12 | pruA | -
1-pyrroline-5-carboxylate dehydrogenase | L-Glutamate 5-semialdehyde + Water + Nicotinamide adenine dinucleotide => L-glutamate + 2 proton + Nicotinamide adenine dinucleotide - reduced | cytosol | 1.5.1.12 | pruA | -

Subsystem: Glutamate metabolism